A KEGG organism pathway
Organism: Meriones unguiculatus (Mongolian gerbil) (Eukaryotes > Animals > Mammals > Rodents)
Projected from a reference pathway through KEGG orthologs, so not all of it need apply to this organism.

Interactions and regulation (reference wiring, genes placed by orthology)
* Key: -> activation, -| inhibition, => induced expression, =| repressed expression, --- binding, -+- dissociation, ..> indirect effect, -/- lost interaction, ... state change.
* Cd40lg -> Cd40

Genes
* Tnf (110560136): LOW QUALITY PROTEIN: tumor necrosis factor [K03156]
* Cd40 (110549441): tumor necrosis factor receptor superfamily member 5 isoform X1 [K03160]
* Cd40lg (110561796): CD40 ligand [K03161]
* 110561719: interleukin 3 [K04736]
* Il5 (110548757): interleukin-5 [K05428]
* Il4 (110548759): interleukin-4 [K05430]
* Il9 (110557059): interleukin-9 [K05432]
* Il13 (110548783): interleukin-13 [K05435]
* Il10 (110550319): interleukin-10 [K05443]
* 110542965: MHC class II antigen [K06752]
* 110543034: MHC class II antigen [K06752]
* 110543060: MHC class II antigen [K06752]
* 110543088: MHC class II antigen [K06752]
* 110543117: MHC class II antigen [K06752]
* 110543181: MHC class II antigen [K06752]
* 110543223: MHC class II antigen [K06752]
* 110543234: MHC class II antigen [K06752]
* 110543301: MHC class II antigen [K06752]
* 110543331: MHC class II antigen [K06752]
* 110544088: MHC class II antigen [K06752]
* Fcer1g (110554451): high affinity immunoglobulin epsilon receptor subunit gamma [K07983]
* Fcer1a (110565351): high affinity immunoglobulin epsilon receptor subunit alpha [K08089]
* Ms4a2 (110564596): high affinity immunoglobulin epsilon receptor subunit beta isoform X1 [K08090]
* Prg2 (110551981): bone marrow proteoglycan [K10786]
* Epx (110566147): eosinophil peroxidase [K10788; EC 1.11.1.7]
* 110564367: C-C motif chemokine 11 [K16597]

The pathway described above: Asthma - Meriones unguiculatus (Mongolian gerbil)
KEGG pathway mun05310
Class: Human Diseases > Immune disease
